Glycerol degradation via glycerol kinase pathway in Vagococcus fessus

Class: Polyol metabolism. Proteins placed by automatic annotation (unreviewed entries).

Sub-pathway: sn-glycerol 3-phosphate from glycerol
Step 1 of 1: glycerol kinase (EC 2.7.1.30). Genes: glpK (CBF31_02180, A0A430ACB1)
  glycerol + ATP = sn-glycerol 3-phosphate + ADP + H(+) [RHEA:21644]
